Organism: Nyctereutes procyonoides. Proteins placed by automatic annotation (unreviewed entries).

Sub-pathway: D-glucuronate from myo-inositol
Step 1 of 1: inositol oxygenase (EC 1.13.99.1). Genes: NYPRO_LOCUS9774 (A0A811YJP5)
  myo-inositol + O2 = D-glucuronate + H2O + H(+) [RHEA:23696]

Pathway: myo-inositol degradation into D-glucuronate (polyol metabolism) in Nyctereutes procyonoides.
